Organism: Hydrogenimonas thermophila. Proteins placed by automatic annotation (unreviewed entries).

Sub-pathway: pyridoxine 5'-phosphate from D-erythrose 4-phosphate
Step 4 of 5: 4-hydroxythreonine-4-phosphate dehydrogenase (EC 1.1.1.262). Genes: pdxA (SAMN05216234_10941, A0A1I5NAK1)
  4-(phosphooxy)-L-threonine + NAD(+) = 3-amino-2-oxopropyl phosphate + CO2 + NADH [RHEA:32275]
Step 5 of 5: pyridoxine 5'-phosphate synthase (EC 2.6.99.2). Genes: pdxJ (SAMN05216234_10940, A0A1I5NAB4)
  3-amino-2-oxopropyl phosphate + 1-deoxy-D-xylulose 5-phosphate = pyridoxine 5'-phosphate + phosphate + 2 H2O + H(+) [RHEA:15265]

Pathway: pyridoxine 5'-phosphate biosynthesis (cofactor biosynthesis) in Hydrogenimonas thermophila.
